Protoheme biosynthesis in Loktanella atrilutea

Class: Porphyrin-containing compound metabolism. Proteins placed by automatic annotation (unreviewed entries).

Sub-pathway: protoheme from protoporphyrin-IX
Step 1 of 1: protoporphyrin ferrochelatase (EC 4.98.1.1); coproporphyrin ferrochelatase (EC 4.99.1.9). Genes: hemH (SAMN05444339_103147, A0A1M4YJJ8)
  heme b + 2 H(+) = protoporphyrin IX + Fe(2+) [RHEA:22584]
  Fe-coproporphyrin III + 2 H(+) = coproporphyrin III + Fe(2+) [RHEA:49572]
